L-homocysteine biosynthesis in Pseudorhodoferax soli

Class: Amino-acid biosynthesis. Proteins placed by automatic annotation (unreviewed entries).

Sub-pathway: L-homocysteine from S-adenosyl-L-homocysteine
Step 1 of 1: adenosylhomocysteinase (EC 3.13.2.1). Genes: ahcY (DES41_102358, A0A368Y2S7)
  S-adenosyl-L-homocysteine + H2O = L-homocysteine + adenosine [RHEA:21708]
